Organism: Mus musculus
Source: Rat Genome Database disease ontology annotations
Evidence codes: ISO sequence orthology

Genes annotated directly (8):
- Ccl2 (C-C motif chemokine ligand 2): ISO PMID:14638441
- Il6ra (interleukin 6 receptor, alpha): ISO PMID:16458979
- Ccr5 (C-C motif chemokine receptor 5): severity, ISO PMID:22351899
- Cd86 (CD86 antigen): ISO PMID:18381617
- Pecam1 (platelet/endothelial cell adhesion molecule 1): ISO PMID:22351899
- Tbx21 (T-box 21): disease progression, ISO PMID:21109610
- Ccl5 (C-C motif chemokine ligand 5): ISO PMID:11897701
- Abca4 (ATP-binding cassette, sub-family A member 4): ISO from ClinVar PMID:11017087

Further genes annotated to more specific terms (3):
Hnrnph1, Hspd1, Inha

Disease: orchitis
Inflammation of a TESTIS. It has many features of EPIDIDYMITIS, such as swollen SCROTUM; PAIN; PYURIA; and FEVER. It is usually related to infections in the URINARY TRACT, which likely spread to the EPIDIDYMIS and then the TESTIS through either the VAS DEFERENS or the lymphatics of the SPERMATIC CORD.
Identifier: DOID:2518
Synonyms: inflammation of testis; Orchitides; orchititis
Parent terms: is a testicular disease
Child terms with annotated genes: Experimental Autoimmune Orchitis (4)
